Exopolysaccharide biosynthesis - Sulfurimonas xiamenensis
KEGG pathway suln00543
Organism: Sulfurimonas xiamenensis (Prokaryotes > Bacteria > Campylobacterota > Sulfurimonas)
Projected from a reference pathway through KEGG orthologs, so not all of it need apply to this organism.
Only part of this genome's gene assignments is listed here.
Class: Metabolism > Glycan biosynthesis and metabolism

[Genes]
* cysE (FJR47_04805): serine O-acetyltransferase [K00640; EC 2.3.1.30]
